Organism: Rubidibacter lacunae KORDI 51-2. Proteins placed by automatic annotation (unreviewed entries).

Member: apolipoprotein N-acyltransferase (EC 2.3.1.269). Genes: lnt (KR51_00013820, U5DMF7)
  N-terminal S-1,2-diacyl-sn-glyceryl-L-cysteinyl-[lipoprotein] + a glycerophospholipid = N-acyl-S-1,2-diacyl-sn-glyceryl-L-cysteinyl-[lipoprotein] + a 2-acyl-sn-glycero-3-phospholipid + H(+) [RHEA:48228]

Pathway: lipoprotein biosynthesis (N-acyl transfer) (protein modification) in Rubidibacter lacunae KORDI 51-2.
